Organism: Alkalilimnicola ehrlichii. Proteins placed by automatic annotation (unreviewed entries).

Sub-pathway: D-glycero-alpha-D-manno-heptose 7-phosphate and D-glycero-beta-D-manno-heptose 7-phosphate from sedoheptulose 7-phosphate
Step 1 of 1: D-sedoheptulose-7-phosphate isomerase (EC 5.3.1.28). Genes: gmhA (CAL65_08140, A0A3E0WZS9)
  2 D-sedoheptulose 7-phosphate = D-glycero-alpha-D-manno-heptose 7-phosphate + D-glycero-beta-D-manno-heptose 7-phosphate [RHEA:27489]

Pathway: D-glycero-D-manno-heptose 7-phosphate biosynthesis (carbohydrate biosynthesis) in Alkalilimnicola ehrlichii.
